Organism: Thiemannella venezuelensis. Proteins placed by automatic annotation (unreviewed entries).

Sub-pathway: (R)-pantoate from 3-methyl-2-oxobutanoate
Step 1 of 2: 3-methyl-2-oxobutanoate hydroxymethyltransferase (EC 2.1.2.11). Genes: panB (FHS22_000942, A0A841D0G5)
  (6R)-5,10-methylene-5,6,7,8-tetrahydrofolate + 3-methyl-2-oxobutanoate + H2O = 2-dehydropantoate + (6S)-5,6,7,8-tetrahydrofolate [RHEA:11824]

Sub-pathway: beta-alanine from L-aspartate
Step 1 of 1: aspartate 1-decarboxylase (EC 4.1.1.11). Genes: panD (FHS22_002984, A0A841D5C9)
  L-aspartate + H(+) = beta-alanine + CO2 [RHEA:19497]

Sub-pathway: (R)-pantothenate from (R)-pantoate and beta-alanine
Step 1 of 1: pantoate--beta-alanine ligase (AMP-forming) (EC 6.3.2.1). Genes: panC (FHS22_002985, A0A841D6D0)
  (R)-pantoate + beta-alanine + ATP = (R)-pantothenate + AMP + diphosphate + H(+) [RHEA:10912]

Pathway: (R)-pantothenate biosynthesis (cofactor biosynthesis) in Thiemannella venezuelensis.
